One subsystem of EMBL GEMs Mycobacterium mageritense DSM 44476 CIP 104973, a genome-scale metabolic model of Mycobacterium mageritense DSM 44476 CIP 104973: 8 reactions and 6 genes.
The model file names no subsystems; reactions are grouped by the subsystem or pathway that their identifiers have in BiGG, VMH, KEGG or MetaCyc, so a group may be only a fragment of its pathway.

1. Acetylornithine deacetylase, EC 3.5.1.14, 3.5.1.16
   N2-Acetyl-L-ornithine + H2O -> Acetate + L Ornithine  (cytosol)
   Genes: WP_036432650.1

2. Ornithine transaminase, EC 2.6.1.13
   2-Oxoglutarate + L Ornithine -> L-Glutamate + L-Glutamate 5-semialdehyde  (cytosol)
   Genes: WP_051578457.1

3. Dihydroxy acid dehydratase  2 3 dihydroxy 3 methylpentanoate
   (R)-2,3-Dihydroxy-3-methylpentanoate -> H2O + R 2 Oxo 3 methylpentanoate  (cytosol)
   Genes: WP_036432428.1

4. Isoleucine dehydrogenase, EC 1.4.1.20, 1.4.1.9
   H2O + L-Isoleucine + NAD+ <-> H+ + NADH + Ammonium + R 2 Oxo 3 methylpentanoate  (cytosol)
   Genes: WP_036435787.1

5. Imidazolonepropionase, EC 3.5.2, 3.5.2.7
   H2O + 4-Imidazolone-5-propanoate -> N-Formimidoyl-L-glutamate  (cytosol)
   Genes: WP_036432837.1

6. Formimidoylglutamase, EC 3.5.3.8
   H2O + N-Formimidoyl-L-glutamate -> L-Glutamate + Formamide  (cytosol)

7. 5 deoxyribos 5 ylhomocysteinase, EC 4.4.1.21
   H2O + S-Ribosyl-L-homocysteine -> L-Homocysteine + D-Ribose  (cytosol)

8. Tryptophanase  L cysteine, EC 4.4.1.1, 4.4.1.28, 4.4.1.8
   L-Cysteine + H2O -> H+ + Hydrogen sulfide + Ammonium + Pyruvate  (cytosol)
   Genes: WP_036436527.1

Genes: WP_036432650.1, WP_036432428.1, WP_036435787.1, WP_036432837.1, WP_051578457.1, WP_036436527.1

Subsystem: Amino acids and related molecules